Siroheme biosynthesis in Blastochloris tepida

Class: Porphyrin-containing compound metabolism. Proteins placed by automatic annotation (unreviewed entries).

Sub-pathway: precorrin-2 from uroporphyrinogen III
Step 1 of 1: uroporphyrinogen-III C-methyltransferase (EC 2.1.1.107); precorrin-2 dehydrogenase (EC 1.3.1.76); sirohydrochlorin ferrochelatase (EC 4.99.1.4). Genes: cysG (BLTE_30700, A0A348G4A2)
  uroporphyrinogen III + 2 S-adenosyl-L-methionine = precorrin-2 + 2 S-adenosyl-L-homocysteine + H(+) [RHEA:32459]
  precorrin-2 + NAD(+) = sirohydrochlorin + NADH + 2 H(+) [RHEA:15613]
  siroheme + 2 H(+) = sirohydrochlorin + Fe(2+) [RHEA:24360]

Sub-pathway: sirohydrochlorin from precorrin-2
Step 1 of 1: precorrin-2 dehydrogenase (EC 1.3.1.76). Genes: BLTE_21400 (A0A348G1M2)
  precorrin-2 + NAD(+) = sirohydrochlorin + NADH + 2 H(+) [RHEA:15613]

Not placed at a step:
Other members. Genes: cobA (BLTE_14770, A0A348FZQ9)
